Organism: Cloacibacillus porcorum. Proteins placed by automatic annotation (unreviewed entries).

Member: 6-carboxytetrahydropterin synthase (EC 4.1.2.50). Genes: BED41_10820 (A0A1B2I6B8), BED41_12575 (A0A1B2I7B1)
  7,8-dihydroneopterin 3'-triphosphate + H2O = 6-carboxy-5,6,7,8-tetrahydropterin + triphosphate + acetaldehyde + 2 H(+) [RHEA:27966]

Pathway: 7-cyano-7-deazaguanine biosynthesis (purine metabolism) in Cloacibacillus porcorum.
